EMBL GEMs Pontibacter akesuensis AKS 1T: Threonine and Lysine Metabolism
Organism: Pontibacter akesuensis AKS 1T
12 reactions and 16 genes.
The model file names no subsystems; reactions are grouped by the subsystem or pathway that their identifiers have in BiGG, VMH, KEGG or MetaCyc, so a group may be only a fragment of its pathway.

1. Aspartate kinase (ASPK), EC 2.7.2.4
   L-Aspartate + ATP <-> 4-Phospho-L-aspartate + ADP  (cytosol)
   Genes: WP_068838912.1 or WP_068840105.1

2. Aspartate-semialdehyde dehydrogenase (ASAD), EC 1.2.1.11
   L-Aspartate 4-semialdehyde + NADP+ + Phosphate <-> 4-Phospho-L-aspartate + H+ + NADPH  (cytosol)
   Genes: WP_068838052.1

3. L-allo-threonine dehydrogenase (ATHRDHr), EC 1.1.1.381
   L-Allo-threonine + NADP+ <-> L-2-Amino-3-oxobutanoate + H+ + NADPH  (cytosol)
   Genes: WP_068836443.1 or WP_068838446.1

4. Homoserine dehydrogenase (NADPH) (HSDy), EC 1.1.1.3
   L-Homoserine + NADP+ <-> L-Aspartate 4-semialdehyde + H+ + NADPH  (cytosol)
   Genes: WP_068838909.1 or WP_068840105.1

5. Dihydrodipicolinate synthase (DHDPS)
   L-Aspartate 4-semialdehyde + Pyruvate -> 2,3-Dihydrodipicolinate + H+ + 2 H2O  (cytosol)
   Genes: WP_068836268.1

6. Dihydrodipicolinate reductase (NADPH) (DHDPRy), EC 1.3.1.26
   2,3-Dihydrodipicolinate + H+ + NADPH -> NADP+ + 2,3,4,5-Tetrahydrodipicolinate  (cytosol)
   Genes: WP_068839802.1

7. Tetrahydrodipicolinate succinylase (THDPS), EC 2.3.1.117
   H2O + Succinyl-CoA + 2,3,4,5-Tetrahydrodipicolinate -> CoA + N-Succinyl-2-L-amino-6-oxoheptanedioate  (cytosol)
   Genes: WP_068836800.1 or WP_068838562.1 or WP_068839489.1

8. Succinyldiaminopimelate transaminase (SDPTA), EC 2.6.1.17
   2-Oxoglutarate + N-Succinyl-LL-2,6-diaminoheptanedioate <-> L-Glutamate + N-Succinyl-2-L-amino-6-oxoheptanedioate  (cytosol)
   Genes: WP_068838686.1

9. Succinyl-diaminopimelate desuccinylase (SDPDS), EC 3.5.1.18
   H2O + N-Succinyl-LL-2,6-diaminoheptanedioate -> LL-2,6-Diaminoheptanedioate + Succinate  (cytosol)
   Genes: WP_068839256.1

10. Diaminopimelate epimerase (DAPE), EC 5.1.1.7
   LL-2,6-Diaminoheptanedioate <-> Meso-2,6-Diaminoheptanedioate  (cytosol)
   Genes: WP_068838172.1

11. Diaminopimelate decarboxylase (DAPDC), EC 4.1.1.20
   Meso-2,6-Diaminoheptanedioate + H+ -> CO2 + L-Lysine  (cytosol)
   Genes: WP_068838911.1

12. Threonine synthase (THRS), EC 4.2.3.1
   H2O + O-Phospho-L-homoserine -> Phosphate + L-Threonine  (cytosol)
   Genes: WP_068839331.1

Genes: WP_068838052.1, WP_068838912.1, WP_068840105.1, WP_068836443.1, WP_068838446.1, WP_068838911.1, WP_068838172.1, WP_068839802.1, WP_068836268.1, WP_068838909.1, WP_068839256.1, WP_068838686.1, WP_068836800.1, WP_068838562.1, WP_068839489.1, WP_068839331.1